# Phenylalanine, tyrosine and tryptophan biosynthesis - Jeongeupia wiesaeckerbachi
KEGG pathway jwk00400
Organism: Jeongeupia wiesaeckerbachi (Prokaryotes > Bacteria > Betaproteobacteria > Jeongeupia)
Genes are placed on KEGG's reference pathway by orthology. The organism may not use every step.
Only part of this genome's gene assignments is listed here.
Class: Metabolism > Amino acid metabolism

Shikimate pathway, phosphoenolpyruvate + erythrose-4P => chorismate (module M00022, complete in this genome):
(1) Phosphoenolpyruvate + D-Erythrose 4-phosphate => 2-Dehydro-3-deoxy-D-arabino-heptonate 7-phosphate. Phosphoenolpyruvate + D-Erythrose 4-phosphate + H2O <=> 2-Dehydro-3-deoxy-D-arabino-heptonate 7-phosphate + Orthophosphate (R01826, EC 2.5.1.54). Catalysed by 3-deoxy-7-phosphoheptulonate synthase: aroG (R0382_001017); 3-deoxy-7-phosphoheptulonate synthase: aroF (R0382_002874).
(2) 2-Dehydro-3-deoxy-D-arabino-heptonate 7-phosphate => 3-Dehydroquinate. 2-Dehydro-3-deoxy-D-arabino-heptonate 7-phosphate <=> 3-Dehydroquinate + Orthophosphate (R03083, EC 4.2.3.4). Catalysed by 3-dehydroquinate synthase: aroB (R0382_001515).
(3) 3-Dehydroquinate <=> 3-Dehydroshikimate. 3-Dehydroquinate <=> 3-Dehydroshikimate + H2O (R03084, EC 4.2.1.10). Catalysed by 3-dehydroquinate dehydratase II: aroQ (R0382_003558).
(4) 3-Dehydroshikimate <=> Shikimate. Shikimate + NADP+ <=> 3-Dehydroshikimate + NADPH + H+ (R02413, EC 1.1.1.25). Catalysed by shikimate dehydrogenase: aroE (R0382_000644).
(5) Shikimate => Shikimate 3-phosphate. Reaction R02412.
(6) Shikimate 3-phosphate <=> 5-O-(1-Carboxyvinyl)-3-phosphoshikimate. Phosphoenolpyruvate + Shikimate 3-phosphate <=> Orthophosphate + 5-O-(1-Carboxyvinyl)-3-phosphoshikimate (R03460, EC 2.5.1.19). Catalysed by 3-phosphoshikimate 1-carboxyvinyltransferase: aroA (R0382_002120).
(7) 5-O-(1-Carboxyvinyl)-3-phosphoshikimate => Chorismate. 5-O-(1-Carboxyvinyl)-3-phosphoshikimate <=> Chorismate + Orthophosphate (R01714, EC 4.2.3.5). Catalysed by chorismate synthase: aroC (R0382_000127).

Tryptophan biosynthesis, chorismate => tryptophan (module M00023, complete in this genome):
(1) Chorismate => Anthranilate. Chorismate + Ammonia <=> Anthranilate + Pyruvate + H2O (R00985, EC 4.1.3.27). Catalysed by anthranilate synthase component I: trpE (R0382_002745); anthranilate synthase component II: R0382_002744. Alternatively: Chorismate + L-Glutamine <=> Anthranilate + Pyruvate + L-Glutamate (R00986, EC 4.1.3.27). Catalysed by anthranilate synthase component I: trpE; anthranilate synthase component II: R0382_002744.
(2) Anthranilate <=> N-(5-Phospho-D-ribosyl)anthranilate. Reaction R01073.
(3) N-(5-Phospho-D-ribosyl)anthranilate <=> 1-(2-Carboxyphenylamino)-1-deoxy-D-ribulose 5-phosphate. Reaction R03509.
(4) 1-(2-Carboxyphenylamino)-1-deoxy-D-ribulose 5-phosphate <=> Indoleglycerol phosphate. Reaction R03508.
(5) Indoleglycerol phosphate <=> L-Tryptophan. L-Serine + Indoleglycerol phosphate <=> L-Tryptophan + D-Glyceraldehyde 3-phosphate + H2O (R02722, EC 4.2.1.20). Catalysed by tryptophan synthase alpha chain: trpA (R0382_002779).

Phenylalanine biosynthesis, chorismate => phenylpyruvate => phenylalanine (module M00024, complete in this genome):
(1) Chorismate <=> Prephenate (R01715, EC 5.4.99.5). Catalysed by chorismate mutase / prephenate dehydratase: pheA (R0382_002568).
(2) Prephenate => Phenylpyruvate. Prephenate <=> Phenylpyruvate + H2O + CO2 (R01373, EC 4.2.1.51). Catalysed by chorismate mutase / prephenate dehydratase: pheA.
(3) Phenylpyruvate <=> L-Phenylalanine. L-Phenylalanine + 2-Oxoglutarate <=> Phenylpyruvate + L-Glutamate (R00694, EC 2.6.1.9). Catalysed by histidinol-phosphate aminotransferase: hisC (R0382_002061), hisC (R0382_002570).

Further reactions:
* 3-(4-Hydroxyphenyl)pyruvate <=> L-Tyrosine. L-Tyrosine + 2-Oxoglutarate <=> 3-(4-Hydroxyphenyl)pyruvate + L-Glutamate (R00734, EC 2.6.1.9). Catalysed by histidinol-phosphate aminotransferase: hisC.
* L-Arogenate => L-Phenylalanine. L-Arogenate <=> L-Phenylalanine + H2O + CO2 (R00691, EC 4.2.1.51). Catalysed by chorismate mutase / prephenate dehydratase: pheA.
* Indoleglycerol phosphate <=> Indole. Indoleglycerol phosphate <=> Indole + D-Glyceraldehyde 3-phosphate (R02340, EC 4.2.1.20). Catalysed by tryptophan synthase alpha chain: trpA.
* Indole => L-Tryptophan. L-Serine + Indole <=> L-Tryptophan + H2O (R00674, EC 4.2.1.20). Catalysed by tryptophan synthase alpha chain: trpA.
* 2-Benzylmalic acid <=> 3-Benzylmalic acid (R10501, EC 4.2.1.-). Catalysed by 3-benzylmalate isomerase: R0382_003375.

Modules complete in this genome:
* Shikimate pathway, phosphoenolpyruvate + erythrose-4P => chorismate (M00022)
* Tryptophan biosynthesis, chorismate => tryptophan (M00023)
* Phenylalanine biosynthesis, chorismate => phenylpyruvate => phenylalanine (M00024)
* Tyrosine biosynthesis, chorismate => HPP => tyrosine (M00025)
